1,6-anhydro-N-acetylmuramate degradation in Hirschia baltica ATCC 49814

Class: Amino-sugar metabolism. Proteins placed by automatic annotation (unreviewed entries).

Member: anhydro-N-acetylmuramic acid kinase (EC 2.7.1.170). Genes: anmK (Hbal_1439, C6XJ34)
  1,6-anhydro-N-acetyl-beta-muramate + ATP + H2O = N-acetyl-D-muramate 6-phosphate + ADP + H(+) [RHEA:24952]
